L-arginine biosynthesis in Ampelomyces quisqualis

Class: Amino-acid biosynthesis. Proteins placed by automatic annotation (unreviewed entries).

Sub-pathway: L-arginine from L-ornithine and carbamoyl phosphate
Step 3 of 3: argininosuccinate lyase (EC 4.3.2.1). Genes: BDU57DRAFT_255512 (A0A6A5QQL0)
  2-(N(omega)-L-arginino)succinate = fumarate + L-arginine [RHEA:24020]

Sub-pathway: N(2)-acetyl-L-ornithine from L-glutamate
Step 1 of 4: amino-acid N-acetyltransferase (EC 2.3.1.1). Genes: BDU57DRAFT_481701 (A0A6A5QCN5)
  L-glutamate + acetyl-CoA = N-acetyl-L-glutamate + CoA + H(+) [RHEA:24292]
Step 1 of 4: amino-acid N-acetyltransferase (EC 2.3.1.1); glutamate N-acetyltransferase (EC 2.3.1.35). Genes: BDU57DRAFT_518787 (A0A6A5QLG6)
  L-glutamate + acetyl-CoA = N-acetyl-L-glutamate + CoA + H(+) [RHEA:24292]
  N(2)-acetyl-L-ornithine + L-glutamate = N-acetyl-L-glutamate + L-ornithine [RHEA:15349]
Step 2 of 4: acetylglutamate kinase (EC 2.7.2.8). Genes: BDU57DRAFT_449267 (A0A6A5QQH8)
  N-acetyl-L-glutamate + ATP = N-acetyl-L-glutamyl 5-phosphate + ADP [RHEA:14629]

Not placed at a step:
Other members. Genes: BDU57DRAFT_523248 (A0A6A5Q9E1), BDU57DRAFT_476004 (A0A6A5QQV3)
